Lipid metabolism > lipid degradation > fatty acid degradation > peroxisomal long-chain acyl-CoA synthetase (LACS6/7)
Oryza sativa ssp. indica, MapMan bin assignment (PLAZA 5.0)

Identifier: 5.7.3.1
Parent bin: Lipid metabolism > lipid degradation > fatty acid degradation

Genes assigned to this bin (1):
- OsR498G1119408600.01
